Organism: Modestobacter muralis. Proteins placed by automatic annotation (unreviewed entries).

Member: thymidylate synthase (EC 2.1.1.45). Genes: thyA (GCU67_00020, A0A6P0H115)
  dUMP + (6R)-5,10-methylene-5,6,7,8-tetrahydrofolate = 7,8-dihydrofolate + dTMP [RHEA:12104]
Member: thymidylate synthase (FAD) (EC 2.1.1.148). Genes: thyX (GCU67_00030, A0A6P0H199)
  dUMP + (6R)-5,10-methylene-5,6,7,8-tetrahydrofolate + NADPH + H(+) = dTMP + (6S)-5,6,7,8-tetrahydrofolate + NADP(+) [RHEA:29043]

Pathway: dTTP biosynthesis (pyrimidine metabolism) in Modestobacter muralis.
